Aromatic Compounds Degradation, B Ketoadipate pathway in Desulfotomaculum thermosubterraneum DSM 16057
Subsystem of EMBL GEMs Desulfotomaculum thermosubterraneum DSM 16057, a genome-scale metabolic model of Desulfotomaculum thermosubterraneum DSM 16057. It holds 5 reactions and 1 gene.
The model file names no subsystems; reactions are grouped by the subsystem or pathway that their identifiers have in BiGG, VMH, KEGG or MetaCyc, so a group may be only a fragment of its pathway.

1. Dehydroshikimate dehydratase (DHSKDH), EC 4.2.1.118
   3-Dehydroshikimate → H2O + 3,4-Dihydroxybenzoate  (cytosol)

2. Protocatechuate 3 4 dioxygenase (PCADYOX), EC 1.13.11.3
   O2 + 3,4-Dihydroxybenzoate → 2 H+ + Cis,cis-Butadiene-1,2,4-tricarboxylate  (cytosol)

3. MUCCY kt (MUCCY_kt), EC 5.5.1.2
   H+ + Cis,cis-Butadiene-1,2,4-tricarboxylate → 4-Carboxymuconolactone  (cytosol)

4. 3-oxoadipate enol-lactone hydrolase (OXOAEL), EC 3.1.1.24
   H2O + 5-Oxo-4,5-dihydrofuran-2-acetate → H+ + 3-Oxoadipate  (cytosol)
   Genes: WP_072869849.1

5. 3-oxoadipate CoA-transferase (3OADPCOAT), EC 2.8.3.6
   Succinyl-CoA + 3-Oxoadipate → 3-Oxoadipyl-CoA + Succinate  (cytosol)